Tyrosine metabolism in unclassified Sutterellaceae (metagenomic species pangenome msp_1152)
Subsystem of Gut microbiome atlas model msp_1152, a genome-scale metabolic model of unclassified Sutterellaceae (metagenomic species pangenome msp_1152). It holds 7 reactions.
The model file names no subsystems; reactions are grouped by the subsystem or pathway that their identifiers have in BiGG, VMH, KEGG or MetaCyc, so a group may be only a fragment of its pathway.

reaction | equation | compartment | EC | gene rule | PMID
3-Fumarylpyruvate acylhydrolase | H2O + 3-Fumarylpyruvate -> Pyruvate + H+ + Fumarate | cytosol | 3.7.1.5 | - | -
Homogentisate:oxygen 1,2-oxidoreductase (decyclizing) | O2 + Homogentisate -> H+ + 4-Maleylacetoacetate | cytosol | 1.13.11.5 | - | -
4-Maleylacetoacetate cis-trans-isomerase | 4-Maleylacetoacetate <-> Fumarylacetoacetate | cytosol | 5.2.1.2 | - | -
4-Fumarylacetoacetate fumarylhydrola | H2O + Fumarylacetoacetate -> H+ + Fumarate + Acetoacetate | cytosol | 3.7.1.2 | - | -
5-Carboxymethyl-2-hydroxymuconate | 5-Carboxymethyl-2-hydroxymuconate -> 5-Carboxy-2-oxohept-3-enedioate | cytosol | 5.3.3.10 | - | -
5-Oxopent-3-ene-1,2,5-tricarboxylate carboxy-lyase | H+ + 5-Carboxy-2-oxohept-3-enedioate -> CO2 + 2-Hydroxyhepta-2,4-dienedioate | cytosol | 4.1.1.68 | - | -
rxn02885 | 2-Hydroxyhepta-2,4-dienedioate -> 2-Oxohept-3-enedioate | cytosol | 5.3.3.- | - | -